L-valine biosynthesis in Caballeronia choica

Class: Amino-acid biosynthesis. Proteins placed by automatic annotation (unreviewed entries).

Sub-pathway: L-valine from pyruvate
Step 1 of 4: acetolactate synthase (EC 2.2.1.6). Genes: AWB68_02941 (A0A158IQK5), AWB68_03531 (A0A158J7D7), AWB68_03532 (A0A158J8P1)
  2 pyruvate + H(+) = (2S)-2-acetolactate + CO2 [RHEA:25249]
Step 2 of 4: ketol-acid reductoisomerase (NADP(+)) (EC 1.1.1.86); ketol-acid reductoisomerase [NAD(P)(+)] (EC 1.1.1.383). Genes: ilvC (AWB68_03533, A0A158J742)
  (2R)-2,3-dihydroxy-3-methylbutanoate + NADP(+) = (2S)-2-acetolactate + NADPH + H(+) [RHEA:22068]
  (2R,3R)-2,3-dihydroxy-3-methylpentanoate + NADP(+) = (S)-2-ethyl-2-hydroxy-3-oxobutanoate + NADPH + H(+) [RHEA:13493]
Step 3 of 4: dihydroxy-acid dehydratase (EC 4.2.1.9). Genes: ilvD (AWB68_01636, A0A158H1C6)
  (2R,3R)-2,3-dihydroxy-3-methylpentanoate = (S)-3-methyl-2-oxopentanoate + H2O [RHEA:27694]
  (2R)-2,3-dihydroxy-3-methylbutanoate = 3-methyl-2-oxobutanoate + H2O [RHEA:24809]
Step 4 of 4: branched-chain-amino-acid transaminase (EC 2.6.1.42). Genes: ilvE (AWB68_00789, A0A158FLY4)
  L-leucine + 2-oxoglutarate = 4-methyl-2-oxopentanoate + L-glutamate [RHEA:18321]
  L-valine + 2-oxoglutarate = 3-methyl-2-oxobutanoate + L-glutamate [RHEA:24813]
  L-isoleucine + 2-oxoglutarate = (S)-3-methyl-2-oxopentanoate + L-glutamate [RHEA:24801]
